Receptor: LHCGR
Organism: Macaca mulatta

Ligands in cell-cell communication lists:
CGA (Glycoprotein hormones alpha chain): listed by ConnectomeDB2025; inferred from the human pair; PMID 10342833, 12727981
CGB8: listed by ConnectomeDB2025; inferred from the human pair; PMID 10446903, 12727981, 1922095, 2254302, 26441830
LHB: listed by ConnectomeDB2025; inferred from the human pair; PMID 12727981, 1922095, 3470775